A KEGG organism pathway
Organism: Sinocyclocheilus grahami (golden-line barbel) (Eukaryotes > Animals > Fishes > Cypriniformes)
Derived from the reference map by orthology, which does not show that the pathway is active here.

## Reaction sequence 1 (genes listed for only part of it)
1. D-Glucose 1-phosphate => UDP-glucose. UTP + D-Glucose 1-phosphate <=> Diphosphate + UDP-glucose (R00289, EC 2.7.7.9). Catalysed by UTP--glucose-1-phosphate uridylyltransferase: ugp2a (107583188), 107583292, ugp2b (107583564), 107594446.
2. UDP-glucose => Amylose. UDP-glucose + Amylose <=> UDP + Amylose (R00292, EC 2.4.1.11). Catalysed by glycogen synthase: 107560743, gys1 (107567534), gys2 (107590896); glycogenin: 107550614, 107552233, 107585020, 107588102, 107600139.
3. From the substrate of step 1: D-Glucose 1-phosphate => ADP-glucose. Reaction R00948. No gene is listed for this step.
4. ADP-glucose => Amylose. Reaction R02421. No gene is listed for this step.
5. Amylose <=> Starch (R02110, EC 2.4.1.18). Catalysed by 1,4-alpha-glucan branching enzyme: gbe1b (107555271), gbe1a (107556849), 107592668.

## Reaction sequence 2
1. Starch => D-Glucose 1-phosphate. Starch + Orthophosphate <=> Amylose + D-Glucose 1-phosphate (R02111, EC 2.4.1.1). Catalysed by glycogen phosphorylase: pygb (107553065), 107553219, 107557051, 107560664, 107562665, 107583638, 107588196, 107602977; glycogen debranching enzyme: aglb (107548909), 107589898, 107590314, 107590315, agla (107594650).
2. D-Glucose 1-phosphate <=> D-Glucose 6-phosphate (R08639, EC 5.4.2.2). Catalysed by phosphoglucomutase: 107556550, 107559363, 107591179, 107593886.

## Further reactions
  D-Glucose => D-Glucose 6-phosphate. ATP + D-Glucose <=> ADP + D-Glucose 6-phosphate (R00299, EC 2.7.1.1, 2.7.1.2). Catalysed by hexokinase: hkdc1 (107563038), 107563061, 107576813, hk2 (107599625), 107601780, 107601832; glucokinase: gck (107550933), 107554418.
  D-Glucose 6-phosphate => D-Glucose. D-Glucose 6-phosphate + H2O <=> D-Glucose + Orthophosphate (R00303, EC 3.1.3.9). Catalysed by glucose-6-phosphatase: 107554093, 107557356, g6pc3 (107562003), 107576913, g6pc1b (107582985), g6pc1a.1 (107598610).
  alpha,alpha-Trehalose => D-Glucose. alpha,alpha-Trehalose + H2O <=> 2 D-Glucose (R00010, EC 3.2.1.28). Catalysed by alpha,alpha-trehalase: treh (107554977).
  D-Glucose 6-phosphate <=> D-Fructose 6-phosphate (R00771, EC 5.3.1.9). Catalysed by glucose-6-phosphate isomerase: 107555683, gpi (107570021).
  D-Glucose 1-phosphate => alpha-D-Glucose 1,6-bisphosphate. 3-Phospho-D-glyceroyl phosphate + D-Glucose 1-phosphate <=> 3-Phospho-D-glycerate + alpha-D-Glucose 1,6-bisphosphate (R01660, EC 2.7.1.106). Catalysed by glucose-1,6-bisphosphate synthase: pgm2l1 (107561306), 107569072.
  Cellobiose => D-Glucose. Cellobiose + H2O <=> 2 D-Glucose (R00306, EC 3.2.1.21). Catalysed by beta-glucosidase: gba3 (107601163).
  Cellodextrin => Cellobiose + D-Glucose. Cellodextrin + (n-2) H2O <=> (n-2) D-Glucose + Cellobiose (R02887, EC 3.2.1.21). Catalysed by beta-glucosidase: gba3.
  Starch => D-Glucose. Starch + H2O <=> D-Glucose + Starch (R01790, EC 3.2.1.3). Catalysed by maltase-glucoamylase: 107572113, si (107600770).
  Starch <=> Dextrin + Maltose (R02112, EC 3.2.1.1). Catalysed by alpha-amylase: 107561695, 107586833, 107594668.
  Maltose => D-Glucose. Maltose + H2O <=> 2 D-Glucose (R00028, EC 3.2.1.20). Catalysed by maltase-glucoamylase: 107572113, si; lysosomal alpha-glucosidase: gaa (107559225), gaa2 (107565173), 107590719; neutral alpha-glucosidase C: ganc (107586882).
  Dextrin => D-Glucose. Dextrin + H2O <=> D-Glucose + Dextrin (R01791, EC 3.2.1.3). Catalysed by maltase-glucoamylase: 107572113, si.
  Maltodextrin => Maltose. Maltodextrin + H2O <=> Maltose (R11262, EC 3.2.1.1). Catalysed by alpha-amylase: 107561695, 107586833, 107594668.
  UDP-glucose => D-Glucose 1-phosphate. UDP-glucose + H2O <=> UMP + D-Glucose 1-phosphate (R00287, EC 3.6.1.9). Catalysed by ectonucleotide pyrophosphatase/phosphodiesterase family member 1/3: enpp1 (107549497), 107562320.
  Sucrose => D-Glucose + D-Fructose. Sucrose + H2O <=> D-Fructose + D-Glucose (R00801, EC 3.2.1.20). Catalysed by maltase-glucoamylase: 107572113, si; lysosomal alpha-glucosidase: gaa, gaa2, 107590719; neutral alpha-glucosidase C: ganc.
  D-Fructose => D-Fructose 6-phosphate. ATP + D-Fructose <=> ADP + D-Fructose 6-phosphate (R00760, EC 2.7.1.1). Catalysed by hexokinase: hkdc1, 107563061, 107576813, hk2, 107601780, 107601832.
  beta-D-Glucoside => D-Glucose. beta-D-Glucoside + H2O <=> D-Glucose + ROH (R03527, EC 3.2.1.21). Catalysed by beta-glucosidase: gba3.

## Other genes on the map
  107551595: phosphoglucomutase-2-like [K15779; EC 5.4.2.2, 5.4.2.7]
  107591526: phosphoglucomutase-2-like [K15779; EC 5.4.2.2, 5.4.2.7]

This pathway is Starch and sucrose metabolism - Sinocyclocheilus grahami (golden-line barbel).
KEGG pathway sgh00500
Class: Metabolism > Carbohydrate metabolism

## Modules complete in this genome
  Glycogen degradation, glycogen => glucose-6P (M00855)
  Glycogen biosynthesis, glucose-1P => glycogen/starch (M00854)
